MapMan bin: Nutrient uptake > sulfur assimilation > sulfate assimilation > (phospho)adenosine phosphosulfate reductase (APR)
Species: Citrus clementina
Database: MapMan bin assignment (PLAZA 5.0)
Identifier: 25.2.1.3
Parent bin: Nutrient uptake > sulfur assimilation > sulfate assimilation

Genes assigned to this bin (2):
- LOC18050759 (5'-adenylylsulfate reductase 1, chloroplastic)
- LOC18054599 (5'-adenylylsulfate reductase 3, chloroplastic)
